AMP biosynthesis via salvage pathway in Vibrio mytili

Class: Purine metabolism. Proteins placed by automatic annotation (unreviewed entries).

Sub-pathway: AMP from ADP
Step 1 of 1: adenylate kinase (EC 2.7.4.3). Genes: adk (SU60_03140, A0A0C3ECX2)
  AMP + ATP = 2 ADP [RHEA:12973]

Sub-pathway: AMP from adenine
Step 1 of 1: adenine phosphoribosyltransferase (EC 2.4.2.7). Genes: apt (SU60_07185, A0A0C3HTR4)
  AMP + diphosphate = 5-phospho-alpha-D-ribose 1-diphosphate + adenine [RHEA:16609]
